One subsystem of AGORA2 Alistipes indistinctus YIT 12060, a genome-scale metabolic model of Alistipes indistinctus YIT 12060, version 2.01: 4 reactions and 3 genes.

1. Aminobutyraldehyde Dehydrogenase, EC 1.2.1.-, 1.2.1.19, 1.2.1.3
   4-Aminobutanal + H2O + NAD+ -> 4-Aminobutanoate + 2 H+ + NADH  (cytosol)
   Genes: g.27472.CDS.1939 or g.27472.CDS.600

2. 4-Aminobutyraldehyde:nad[c]+ oxidoreductase, EC 1.2.1.3
   4-Aminobutanal + H2O + NADP+ <-> 4-Aminobutanoate + 2 H+ + NADPH  (cytosol)
   Genes: g.27472.CDS.1939

3. Aspartate 1-Decarboxylase, EC 4.1.1.11, 4.1.1.15
   L-aspartate + H+ -> beta-alanine + CO2  (cytosol)
   Genes: 742725.3.687.peg

4. Beta-Aminopropion Aldehyde:NAD+ Oxidoreductase
   beta-Aminopropion aldehyde + H2O + NAD+ -> beta-alanine + 2 H+ + NADH  (cytosol)
   Genes: g.27472.CDS.1939

Subsystem: Beta-alanine metabolism